L-threonine biosynthesis in Sporisorium reilianum SRZ2

Class: Amino-acid biosynthesis. Proteins placed by automatic annotation (unreviewed entries).

Sub-pathway: L-threonine from L-aspartate
Step 3 of 5: homoserine dehydrogenase (EC 1.1.1.3). Genes: sr12783 (E6ZXG9)
  L-homoserine + NADP(+) = L-aspartate 4-semialdehyde + NADPH + H(+) [RHEA:15761]
Step 4 of 5: homoserine kinase (EC 2.7.1.39). Genes: sr15482 (E6ZP65)
  L-homoserine + ATP = O-phospho-L-homoserine + ADP + H(+) [RHEA:13985]

Not placed at a step:
Other members. Genes: sr15228 (E6ZPK2)
